Molybdopterin biosynthesis in Alitibacter langaaensis DSM 22999

Class: Cofactor biosynthesis. Proteins placed by automatic annotation (unreviewed entries).

Member: molybdopterin synthase (EC 2.8.1.12). Genes: C8D76_1031 (A0A2U0T9Y9)
  2 [molybdopterin-synthase sulfur-carrier protein]-C-terminal-Gly-aminoethanethioate + cyclic pyranopterin phosphate + H2O = molybdopterin + 2 [molybdopterin-synthase sulfur-carrier protein]-C-terminal Gly-Gly + 2 H(+) [RHEA:26333]
Member: molybdopterin adenylyltransferase (EC 2.7.7.75). Genes: C8D76_101142 (A0A2U0TGZ9)
  molybdopterin + ATP + H(+) = adenylyl-molybdopterin + diphosphate [RHEA:31331]
Member: molybdopterin molybdotransferase (EC 2.10.1.1). Genes: C8D76_10815 (A0A2U0SQ19)
  adenylyl-molybdopterin + molybdate = Mo-molybdopterin + AMP + H(+) [RHEA:35047]
Member: GTP 3',8-cyclase (EC 4.1.99.22). Genes: moaA (C8D76_1034, A0A2U0TA12)
  GTP + AH2 + S-adenosyl-L-methionine = (8S)-3',8-cyclo-7,8-dihydroguanosine 5'-triphosphate + 5'-deoxyadenosine + L-methionine + A + H(+) [RHEA:49576]
Member: cyclic pyranopterin monophosphate synthase (EC 4.6.1.17). Genes: moaC (C8D76_1033, A0A2U0TA29)
  (8S)-3',8-cyclo-7,8-dihydroguanosine 5'-triphosphate = cyclic pyranopterin phosphate + diphosphate [RHEA:49580]
Other members. Genes: C8D76_1032 (A0A2U0TA66)
